L-histidine biosynthesis in Anoxybacillus suryakundensis

Class: Amino-acid biosynthesis. Proteins placed by automatic annotation (unreviewed entries).

Sub-pathway: L-histidine from 5-phospho-alpha-D-ribose 1-diphosphate
Step 1 of 9: ATP phosphoribosyltransferase (EC 2.4.2.17). Genes: hisG (Ga0061060_11637, A0A0K6GQG1)
  1-(5-phospho-beta-D-ribosyl)-ATP + diphosphate = 5-phospho-alpha-D-ribose 1-diphosphate + ATP [RHEA:18473]
Step 3 of 9: phosphoribosyl-AMP cyclohydrolase (EC 3.5.4.19); phosphoribosyl-ATP diphosphatase (EC 3.6.1.31). Genes: hisI (Ga0061060_11631, A0A0K6GQQ1)
  1-(5-phospho-beta-D-ribosyl)-5'-AMP + H2O = 1-(5-phospho-beta-D-ribosyl)-5-[(5-phospho-beta-D-ribosylamino)methylideneamino]imidazole-4-carboxamide [RHEA:20049]
  1-(5-phospho-beta-D-ribosyl)-ATP + H2O = 1-(5-phospho-beta-D-ribosyl)-5'-AMP + diphosphate + H(+) [RHEA:22828]
Step 4 of 9: 1-(5-phosphoribosyl)-5-[(5-phosphoribosylamino)methylideneamino]imidazole-4-carboxamide isomerase (EC 5.3.1.16). Genes: hisA (Ga0061060_11633, A0A0K6GQN4)
  1-(5-phospho-beta-D-ribosyl)-5-[(5-phospho-beta-D-ribosylamino)methylideneamino]imidazole-4-carboxamide = 5-[(5-phospho-1-deoxy-D-ribulos-1-ylimino)methylamino]-1-(5-phospho-beta-D-ribosyl)imidazole-4-carboxamide [RHEA:15469]
Step 5 of 9: imidazole glycerol-phosphate synthase (EC 4.3.2.10). Genes: hisF (Ga0061060_11632, A0A0K6GQF6)
  5-[(5-phospho-1-deoxy-D-ribulos-1-ylimino)methylamino]-1-(5-phospho-beta-D-ribosyl)imidazole-4-carboxamide + L-glutamine = D-erythro-1-(imidazol-4-yl)glycerol 3-phosphate + 5-amino-1-(5-phospho-beta-D-ribosyl)imidazole-4-carboxamide + L-glutamate + H(+) [RHEA:24793]
Step 5 of 9: imidazole glycerol-phosphate synthase (EC 4.3.2.10); glutaminase (EC 3.5.1.2). Genes: hisH (Ga0061060_11634, A0A0K6GQ26)
  5-[(5-phospho-1-deoxy-D-ribulos-1-ylimino)methylamino]-1-(5-phospho-beta-D-ribosyl)imidazole-4-carboxamide + L-glutamine = D-erythro-1-(imidazol-4-yl)glycerol 3-phosphate + 5-amino-1-(5-phospho-beta-D-ribosyl)imidazole-4-carboxamide + L-glutamate + H(+) [RHEA:24793]
  L-glutamine + H2O = L-glutamate + NH4(+) [RHEA:15889]
Step 6 of 9: imidazoleglycerol-phosphate dehydratase (EC 4.2.1.19). Genes: hisB (Ga0061060_11635, A0A0K6GQ45)
  D-erythro-1-(imidazol-4-yl)glycerol 3-phosphate = 3-(imidazol-4-yl)-2-oxopropyl phosphate + H2O [RHEA:11040]
Step 7 of 9: histidinol-phosphate transaminase (EC 2.6.1.9). Genes: hisC (Ga0061060_10481, A0A0K6GL64)
  L-histidinol phosphate + 2-oxoglutarate = 3-(imidazol-4-yl)-2-oxopropyl phosphate + L-glutamate [RHEA:23744]
Step 8 of 9: histidinol-phosphatase (EC 3.1.3.15). Genes: Ga0061060_101153 (A0A0K6GJU8), Ga0061060_104133 (A0A0K6GLY8)
  L-histidinol phosphate + H2O = L-histidinol + phosphate [RHEA:14465]
Step 9 of 9: histidinol dehydrogenase (EC 1.1.1.23). Genes: hisD (Ga0061060_11636, A0A0K6GQQ4)
  L-histidinol + 2 NAD(+) + H2O = L-histidine + 2 NADH + 3 H(+) [RHEA:20641]

Not placed at a step:
Other members. Genes: hisZ (Ga0061060_11638, A0A0K6GQN7)
